Organism: Rattus norvegicus (translated from human by orthology)

Regulation collected from pathway and interaction resources:
1. Phosphorylation at Ser447 by Aurkb [PhosphoSite, SIGNOR; PMID 20864540]

Target: Ninl
Identifier: D4A5N1